EMBL GEMs Cyclobacterium halophilum IBRC M 10761: Pyruvate metabolism
Organism: Cyclobacterium halophilum IBRC M 10761
3 reactions and 3 genes.
The model file names no subsystems; reactions are grouped by the subsystem or pathway that their identifiers have in BiGG, VMH, KEGG or MetaCyc, so a group may be only a fragment of its pathway.

1. Acetyl-CoA synthetase (ACS), EC 6.2.1.1
   Acetate + ATP + CoA => Acetyl-CoA + AMP + Diphosphate  (cytosol)
   Genes: WP_092170914.1

2. Alcohol dehydrogenase (ethanol) (ALCD2x), EC 1.1.1.71
   Ethanol + NAD+ <=> Acetaldehyde + H+ + NADH  (cytosol)
   Genes: WP_092169126.1

3. Pyruvate decarboxylase (PYRDC), EC 4.1.1.1
   H+ + Pyruvate => Acetaldehyde + CO2  (cytosol)
   Genes: WP_092178705.1

Genes: WP_092170914.1, WP_092169126.1, WP_092178705.1